Purine biosynthesis in Tabrizicola piscis K13M18

Genome GCF_003940805.1 (Alphaproteobacteria); 16 of 20 orthologous groups present.

- PurF, Glutamine phosphoribosylpyrophosphate amidotransferase (COG0034; EC 2.4.2.14): EI545_RS01455 (WP_125323814.1, 487 aa)
- PurD, Phosphoribosylamine-glycine ligase (COG0151; EC 6.3.4.13): EI545_RS02665 (WP_125324037.1, 420 aa)
- PurN, Folate-dependent phosphoribosylglycinamide formyltransferase (COG0299; EC 2.1.2.2): EI545_RS18240 (WP_125326784.1, 195 aa)
- PurL1, Phosphoribosylformylglycinamidine (FGAM) synthase, synthetase domain (COG0046; EC 6.3.5.3): EI545_RS20025 (WP_125327119.1, 720 aa)
- PurL2, Phosphoribosylformylglycinamidine (FGAM) synthase, glutamine amidotransferase domain (COG0047; EC 6.3.5.3): EI545_RS16935 (WP_125326551.1, 222 aa)
- PurS, Phosphoribosylformylglycinamidine (FGAM) synthase, PurS subunit (COG1828; EC 6.3.5.3): EI545_RS17005 (WP_125326564.1, 79 aa)
- PurM, Phosphoribosylaminoimidazole (AIR) synthetase (COG0150; EC 6.3.3.1): EI545_RS18235 (WP_125326783.1, 348 aa)
- PurK, Phosphoribosylaminoimidazole carboxylase (NCAIR synthetase) (COG0026; EC 6.3.4.18): EI545_RS13380 (WP_245990021.1, 359 aa)
- PurE, Phosphoribosylcarboxyaminoimidazole (NCAIR) mutase (COG0041; EC 5.4.99.18): EI545_RS13385 (WP_125325933.1, 159 aa)
- PurC, Phosphoribosylaminoimidazole-succinocarboxamide (SAICAR) synthase (COG0152; EC 6.3.2.6): EI545_RS15430 (WP_125326294.1, 317 aa), EI545_RS17010 (WP_125326565.1, 250 aa)
- PurB, Adenylosuccinate lyase (COG0015; EC 4.3.2.2): EI545_RS18140 (WP_125326770.1, 434 aa)
- PurH, Phosphoribosylaminoimidazolecarboxamide formyltransferase (AICAR transformylase) (COG0138; EC 2.1.2.3): EI545_RS09400 (WP_125325233.1, 527 aa)
- PurA, Adenylosuccinate synthase (COG0104; EC 6.3.4.4): EI545_RS17330 (WP_125326622.1, 430 aa)
- GuaB, IMP dehydrogenase/GMP reductase (COG0516; EC 1.1.1.205): EI545_RS00265 (WP_125323565.1, 482 aa)
- GuaA1, GMP synthase, glutamine amidotransferase domain (COG0518; EC 6.3.5.2): EI545_RS00270 (WP_125323566.1, 232 aa), EI545_RS01855 (WP_125323884.1, 524 aa), EI545_RS17230 (WP_125326605.1, 235 aa)
- GuaA2, GMP synthase, PP-ATPase domain/subunit (COG0519; EC 6.3.5.2): EI545_RS01855 (WP_125323884.1, 524 aa)
Not found in this genome: PurT (COG0027), PurU (COG0788), PurP (COG1759), PurO (COG3363)
